Organism: Fusobacterium gonidiaformans 3-1-5R. Proteins placed by automatic annotation (unreviewed entries).

Sub-pathway: D-glycero-alpha-D-manno-heptose 7-phosphate and D-glycero-beta-D-manno-heptose 7-phosphate from sedoheptulose 7-phosphate
Step 1 of 1: D-sedoheptulose-7-phosphate isomerase (EC 5.3.1.28). Genes: gmhA (FSBG_00774, E5BE01)
  2 D-sedoheptulose 7-phosphate = D-glycero-alpha-D-manno-heptose 7-phosphate + D-glycero-beta-D-manno-heptose 7-phosphate [RHEA:27489]

Pathway: D-glycero-D-manno-heptose 7-phosphate biosynthesis (carbohydrate biosynthesis) in Fusobacterium gonidiaformans 3-1-5R.
